Organism: Pseudonocardia thermophila. Proteins placed by automatic annotation (unreviewed entries).

Member: aconitate hydratase (EC 4.2.1.3). Genes: SAMN05443637_101272 (A0A1M6NIL5)
  citrate = D-threo-isocitrate [RHEA:10336]
Member: 3-isopropylmalate dehydratase (EC 4.2.1.33). Genes: leuC (SAMN05443637_103371, A0A1M6QJP8)
  (2R,3S)-3-isopropylmalate = (2S)-2-isopropylmalate [RHEA:32287]

Pathway: propanoate degradation (organic acid metabolism) in Pseudonocardia thermophila.
